Organism: Chroicocephalus maculipennis. Proteins placed by automatic annotation (unreviewed entries).

Member: NADP-retinol dehydrogenase (EC 1.1.1.300). Genes: Rdh10 (CHRMAC_R01082, A0A7K5NCQ3)
  all-trans-retinol + NADP(+) = all-trans-retinal + NADPH + H(+) [RHEA:25033]

Pathway: retinol metabolism (cofactor metabolism) in Chroicocephalus maculipennis.
